Menaquinone biosynthesis in Tenuifilum thalassicum

Class: Quinol/quinone metabolism. Proteins placed by automatic annotation (unreviewed entries).

Sub-pathway: menaquinol from 1,4-dihydroxy-2-naphthoate
Step 2 of 2: demethylmenaquinone methyltransferase (EC 2.1.1.163). Genes: ubiE (FHG85_04315, A0A7D3Y6C3)
  a 2-demethylmenaquinol + S-adenosyl-L-methionine = a menaquinol + S-adenosyl-L-homocysteine + H(+) [RHEA:42640]

Not placed at a step:
Member: futalosine hydrolase (EC 3.2.2.26). Genes: mqnB (FHG85_03570, A0A7D4C868)
  futalosine + H2O = dehypoxanthine futalosine + hypoxanthine [RHEA:25904]
Member: aminodeoxyfutalosine synthase (EC 2.5.1.120). Genes: mqnE (FHG85_11080, A0A7D4BEK2)
  3-[(1-carboxyvinyl)-oxy]benzoate + S-adenosyl-L-methionine + H2O = 6-amino-6-deoxyfutalosine + hydrogencarbonate + L-methionine + H(+) [RHEA:33075]
Member: 5,8-dihydroxy-2-naphthoate synthase (EC 4.1.99.29). Genes: mqnD (FHG85_03575, A0A7D4BD43)
  cyclic dehypoxanthinylfutalosinate = 1,4-dihydroxy-6-naphthoate + dihydroxyacetone [RHEA:33087]
Member: chorismate dehydratase (EC 4.2.1.151). Genes: mqnA (FHG85_07755, A0A7D3XMF4)
  chorismate = 3-[(1-carboxyvinyl)-oxy]benzoate + H2O [RHEA:40051]
